Organism: Brevundimonas halotolerans. Proteins placed by automatic annotation (unreviewed entries).

Member: fructose-bisphosphate aldolase (EC 4.1.2.13). Genes: FHS65_000695 (A0A7W9E664)
  beta-D-fructose 1,6-bisphosphate = D-glyceraldehyde 3-phosphate + dihydroxyacetone phosphate [RHEA:14729]

Pathway: Calvin cycle (carbohydrate biosynthesis) in Brevundimonas halotolerans.
